Valine, leucine and isoleucine degradation in Anolis carolinensis
Subsystem of Path2Models BMID000000141339, a genome-scale metabolic model of Anolis carolinensis. It holds 38 reactions and 48 genes.
The model assigns no subsystems; reactions are grouped by the KEGG pathway of their KEGG reaction, so a group may be only a fragment of its pathway. Arrows are two-way because the pipeline did not curate directions.

1. succinyl-CoA:acetoacetate CoA-transferase (MNXR3946_i), EC 2.8.3.5
   acetoacetate + succinyl-CoA(5-) <-> acetoacetyl-CoA(4-) + succinate(2-)  (intracellular)
   Genes: oxct1
   KEGG R00410

2. Acetyl-CoA:acetyl-CoA C-acetyltransferase (MNXR341_i), EC 2.3.1.16, 2.3.1.9
   CoA + acetoacetyl-CoA(4-) <-> 2 acetyl-CoA(4-)  (intracellular)
   Genes: acat1 or acat2
   KEGG R00238

3. acetyl-CoA:acetoacetyl-CoA C-acetyltransferase (thioester-hydrolysing, carboxymethyl-forming) (MNXR2982_i), EC 2.3.3.10, 4.1.3.5
   H(+) + CoA + (3S)-3-hydroxy-3-methylglutaryl-CoA(5-) <-> acetoacetyl-CoA(4-) + H2O + acetyl-CoA(4-)  (intracellular)
   Genes: hmgcs2 or hmgcs1
   KEGG R01978

4. (S)-3-hydroxy-3-methylglutaryl-CoA acetoacetate-lyase (acetyl-CoA-forming) (MNXR2984_i), EC 4.1.3.4
   acetoacetate + acetyl-CoA(4-) <-> (3S)-3-hydroxy-3-methylglutaryl-CoA(5-)  (intracellular)
   Genes: hmgcl
   KEGG R01360

5. (S)-3-Hydroxy-3-methylglutaryl-CoA hydro-lyase (trans-3-methylglutaconyl-CoA-forming) (MNXR31881_i), EC 4.2.1.18
   H2O + 3-methylglutaconyl-CoA <-> (3S)-3-hydroxy-3-methylglutaryl-CoA(5-)  (intracellular)
   Genes: auh
   KEGG R02085

6. acetyl-CoA:propanoyl-CoA 2-C-acetyltransferase (MNXR342_i), EC 2.3.1.16, 2.3.1.9
   CoA + 2-methylacetoacetyl-CoA(4-) <-> acetyl-CoA(4-) + propionyl-CoA(4-)  (intracellular)
   Genes: acaa2 or hadhb or acaa1
   KEGG R00927

7. Propanoyl-CoA:carbon-dioxide ligase (ADP-forming) (MNXR4384_i), EC 6.4.1.3
   H(+) + (S)-methylmalonyl-CoA(5-) + ADP + phosphate <-> ATP + bicarbonate + propionyl-CoA(4-)  (intracellular)
   Genes: pccb or pcca
   KEGG R01859

8. 3-Methylcrotonoyl-CoA:carbon-dioxide ligase (ADP-forming) (MNXR35990_i), EC 6.4.1.4
   H(+) + ADP + phosphate + 3-methylglutaconyl-CoA <-> ATP + 3-methylbut-2-enoyl-CoA + bicarbonate  (intracellular)
   Genes: mccc2 or LOC100555942 or mccc1
   KEGG R04138

9. 3-Hydroxyisopentyl-CoA hydro-lyase (MNXR5605_i), EC 4.2.1.17
   H2O + 3-methylbut-2-enoyl-CoA <-> 3-hydroxyisovaleryl-CoA  (intracellular)
   Genes: hadha or ehhadh
   KEGG R04137

10. 3-methylbutanoyl-CoA:(acceptor) 2,3-oxidoreductase (MNXR54968_i), EC 1.3.8.4, 1.3.8.7, 1.3.99.10, 1.3.99.3
   H(+) + isovaleryl-CoA + FAD <-> H(+) + FADH2 + 3-methylbut-2-enoyl-CoA  (intracellular)
   Genes: ivd or acadm
   KEGG R04095

11. (S)-Methylmalonate semialdehyde:NAD+ oxidoreductase (CoA-propanoylating) (MNXR3609_i), EC 1.2.1.27
   CoA + NAD(+) + (S)-methylmalonate semialdehyde <-> NADH(2-) + CO(2) + propionyl-CoA(4-)  (intracellular)
   Genes: aldh6a1
   KEGG R00935

12. R07603 (MNXR60447_i), EC 1.2.4.4
   2 H(+) + (S)-3-methyl-2-oxovalerate + Thiamine diphosphate <-> CO(2) + 2-Methyl-1-hydroxybutyl-TPP  (intracellular)
   Genes: bckdha or bckdhb
   KEGG R07603

13. R07604 (MNXR60448_i), EC 1.2.4.4
   H(+) + [Dihydrolipoyllysine-residue (2-methylpropanoyl)transferase] S-(2-methylbutanoyl)dihydrolipoyllysine + Thiamine diphosphate <-> 2-Methyl-1-hydroxybutyl-TPP + Enzyme N6-(lipoyl)lysine  (intracellular)
   Genes: bckdha or bckdhb
   KEGG R07604

14. enzyme N6-(dihydrolipoyl)lysine:NAD+ oxidoreductase (MNXR60456_i), EC 1.8.1.4
   H(+) + NADH(2-) + Enzyme N6-(lipoyl)lysine <-> dihydrolipoylprotein + NAD(+)  (intracellular)
   Genes: dld or dlst or ogdh or ogdhl
   KEGG R07618

15. (S)-2-methylbutanoyl-CoA:enzyme N6-(dihydrolipoyl)lysine S-(2-methylbutanoyl)transferase (MNXR59455_i), EC 2.3.1.168
   dihydrolipoylprotein + 2-methylbutanoyl-CoA <-> CoA + [Dihydrolipoyllysine-residue (2-methylpropanoyl)transferase] S-(2-methylbutanoyl)dihydrolipoyllysine  (intracellular)
   Genes: dbt
   KEGG R03174

16. 2-methylpropanoyl-CoA:enzyme N6-(dihydrolipoyl)lysine S-(2-methylpropanoyl)transferase (MNXR15106_i), EC 2.3.1.168
   dihydrolipoylprotein + isobutyryl-CoA <-> CoA + [Dihydrolipoyllysine-residue (2-methylpropanoyl)transferase] S-(2-methylpropanoyl)dihydrolipoyllysine  (intracellular)
   Genes: dbt
   KEGG R02662

17. R07600 (MNXR60444_i), EC 1.2.4.4
   H(+) + [Dihydrolipoyllysine-residue (2-methylpropanoyl)transferase] S-(2-methylpropanoyl)dihydrolipoyllysine + Thiamine diphosphate <-> 2-Methyl-1-hydroxypropyl-TPP + Enzyme N6-(lipoyl)lysine  (intracellular)
   Genes: bckdha or bckdhb
   KEGG R07600

18. R07599 (MNXR60443_i), EC 1.2.4.4
   2 H(+) + 3-methyl-2-oxobutanoate + Thiamine diphosphate <-> CO(2) + 2-Methyl-1-hydroxypropyl-TPP  (intracellular)
   Genes: bckdha or bckdhb
   KEGG R07599

19. R07601 (MNXR60445_i), EC 1.2.4.4
   2 H(+) + 4-methyl-2-oxopentanoate + Thiamine diphosphate <-> CO(2) + 3-Methyl-1-hydroxybutyl-TPP  (intracellular)
   Genes: bckdha or bckdhb
   KEGG R07601

20. R07602 (MNXR60446_i), EC 1.2.4.4
   H(+) + [Dihydrolipoyllysine-residue (2-methylpropanoyl)transferase] S-(3-methylbutanoyl)dihydrolipoyllysine + Thiamine diphosphate <-> 3-Methyl-1-hydroxybutyl-TPP + Enzyme N6-(lipoyl)lysine  (intracellular)
   Genes: bckdha or bckdhb
   KEGG R07602

21. 3-methylbutanoyl-CoA:enzyme N6-(dihydrolipoyl)lysine S-(3-methylbutanoyl)transferase (MNXR15557_i), EC 2.3.1.168
   dihydrolipoylprotein + isovaleryl-CoA <-> CoA + [Dihydrolipoyllysine-residue (2-methylpropanoyl)transferase] S-(3-methylbutanoyl)dihydrolipoyllysine  (intracellular)
   Genes: dbt
   KEGG R04097

22. 3-Hydroxy-2-methylpropanoate:NAD+ oxidoreductase (MNXR2960_i), EC 1.1.1.31, 1.1.1.35
   3-hydroxy-2-isobutyrate + NAD(+) <-> H(+) + NADH(2-) + (S)-methylmalonate semialdehyde  (intracellular)
   Genes: hadh or ehhadh or hibadh
   KEGG R05066

23. (S)-Methylmalonate semialdehyde:oxygen oxidoreductase (MNXR15474_i), EC 1.2.3.1
   H2O + dioxygen + (S)-methylmalonate semialdehyde <-> H(+) + methylmalonate(2-) + hydrogen peroxide  (intracellular)
   Genes: LOC100565091 or LOC100565481 or LOC100565681 or LOC100565879
   KEGG R03871

24. (S)-Methylmalonate semialdehyde:NAD+ oxidoreductase (MNXR15472_i), EC 1.2.1.3
   H2O + NAD(+) + (S)-methylmalonate semialdehyde <-> 2 H(+) + NADH(2-) + methylmalonate(2-)  (intracellular)
   Genes: aldh9a1 or aldh2 or aldh7a1 or LOC100562914
   KEGG R03869

25. (2S,3S)-3-hydroxy-2-methylbutanoyl-CoA:NAD+ oxidoreductase (MNXR2909_i), EC 1.1.1.178, 1.1.1.35
   H(+) + NADH(2-) + 2-methylacetoacetyl-CoA(4-) <-> (2S,3S)-3-hydroxy-2-methylbutanoyl-CoA(4-) + NAD(+)  (intracellular)
   Genes: hadh or ehhadh or hsd17b10
   KEGG R04203

26. (2S,3S)-3-Hydroxy-2-methylbutanoyl-CoA hydro-liase (MNXR1873_i), EC 4.2.1.17
   H2O + 2-methylbut-2-enoyl-CoA <-> (2S,3S)-3-hydroxy-2-methylbutanoyl-CoA(4-)  (intracellular)
   Genes: hadha or ehhadh
   KEGG R04204

27. L-leucine:NAD+ oxidoreductase (deaminating) (MNXR5732_i), EC 1.4.1.9
   H(+) + NADH(2-) + NH4(+) + 4-methyl-2-oxopentanoate <-> L-leucine zwitterion + H2O + NAD(+)  (intracellular)
   Genes: bcat1 or bcat2
   KEGG R01088

28. L-Leucine:2-oxoglutarate aminotransferase (MNXR31792_i), EC 2.6.1.42, 2.6.1.6, 2.6.1.67
   4-methyl-2-oxopentanoate + L-glutamate <-> L-leucine zwitterion + 2-oxoglutarate  (intracellular)
   Genes: bcat1 or bcat2
   KEGG R01090

29. L-Valine:2-oxoglutarate aminotransferase (MNXR32586_i), EC 2.6.1.42, 2.6.1.6
   3-methyl-2-oxobutanoate + L-glutamate <-> L-valine zwitterion + 2-oxoglutarate  (intracellular)
   Genes: bcat1 or bcat2
   KEGG R01214

30. L-Isoleucine:2-oxoglutarate aminotransferase (MNXR31743_i), EC 2.6.1.42, 2.6.1.67
   2-oxoglutarate + L-isoleucine zwitterion <-> (S)-3-methyl-2-oxovalerate + L-glutamate  (intracellular)
   Genes: bcat1 or bcat2 or LOC100563852 or LOC100566795
   KEGG R02199

31. L-Isoleucine:oxygen oxidoreductase (deaminating) (MNXR5949_i), EC 1.4.3.2
   H2O + L-isoleucine zwitterion + dioxygen <-> NH4(+) + hydrogen peroxide + (S)-3-methyl-2-oxovalerate  (intracellular)
   Genes: LOC100563852 or LOC100566795 or bcat1 or bcat2
   KEGG R02197

32. L-Valine:NAD+ oxidoreductase(deaminating) (MNXR14818_i), EC 1.4.1.23, 1.4.1.9
   H(+) + NADH(2-) + NH4(+) + 3-methyl-2-oxobutanoate <-> L-valine zwitterion + H2O + NAD(+)  (intracellular)
   Genes: bcat1 or bcat2
   KEGG R01434

33. L-3-amino-isobutanoate:2-oxoglutarate aminotransferase (MNXR30457_i), EC 2.6.1.22
   2-oxoglutarate + (S)-3-aminoisobutyric acid zwitterion <-> L-glutamate + (S)-methylmalonate semialdehyde  (intracellular)
   Genes: abat
   KEGG R04188

34. 2-methylpropanoyl-CoA:(acceptor) 2,3-oxidoreductase (MNXR59384_i), EC 1.3.8.1, 1.3.8.7, 1.3.99.-, 1.3.99.12
   AH2 + methacrylyl-CoA <-> isobutyryl-CoA + an oxidized electron acceptor  (intracellular)
   Genes: acadsb or acadm or acads or acad8
   KEGG R02661

35. (S)-2-methylbutanoyl-CoA:acceptor 2,3-oxidoreductase (MNXR57763_i), EC 1.3.8.1, 1.3.8.7, 1.3.99.12, 1.3.99.2, 1.3.99.3
   AH2 + 2-methylbut-2-enoyl-CoA <-> 2-methylbutanoyl-CoA + an oxidized electron acceptor  (intracellular)
   Genes: acadsb or acadm or acads
   KEGG R03172

36. (R)-Methylmalonyl-CoA CoA-carbonylmutase (MNXR3604_i), EC 5.4.99.2
   succinyl-CoA(5-) <-> (R)-methylmalonyl-CoA(5-)  (intracellular)
   Genes: mmut
   KEGG R00833

37. (S)-3-Hydroxyisobutyryl-CoA hydro-lyase (MNXR32870_i), EC 4.2.1.17
   H2O + methacrylyl-CoA <-> (S)-3-hydroxyisobutyryl-CoA  (intracellular)
   Genes: hadha or ehhadh
   KEGG R04224

38. (S)-3-Hydroxyisobutyryl-CoA hydrolase (MNXR32754_i), EC 3.1.2.4
   H2O + (S)-3-hydroxyisobutyryl-CoA <-> H(+) + CoA + 3-hydroxy-2-isobutyrate  (intracellular)
   Genes: hibch
   KEGG R05064